Pathway: Lysine biosynthesis - Paenibacillus chitinolyticus
KEGG pathway pchi00300
Organism: Paenibacillus chitinolyticus (Prokaryotes > Bacteria > Bacilli > Paenibacillus)
Derived from the reference map by orthology, which does not show that the pathway is active here.
Class: Metabolism > Amino acid metabolism

Lysine biosynthesis, acetyl-DAP pathway, aspartate => lysine (module M00525, complete in this genome)
1. L-Aspartate => 4-Phospho-L-aspartate. ATP + L-Aspartate <=> ADP + 4-Phospho-L-aspartate (R00480, EC 2.7.2.4). Catalysed by aspartate kinase: PC41400_11085, PC41400_21145.
2. 4-Phospho-L-aspartate => L-Aspartate 4-semialdehyde. L-Aspartate 4-semialdehyde + Orthophosphate + NADP+ <=> 4-Phospho-L-aspartate + NADPH + H+ (R02291, EC 1.2.1.11). Catalysed by aspartate-semialdehyde dehydrogenase: PC41400_21150.
3. L-Aspartate 4-semialdehyde => (2S,4S)-4-Hydroxy-2,3,4,5-tetrahydrodipicolinate. L-Aspartate 4-semialdehyde + Pyruvate <=> (2S,4S)-4-Hydroxy-2,3,4,5-tetrahydrodipicolinate + H2O (R10147, EC 4.3.3.7). Catalysed by 4-hydroxy-tetrahydrodipicolinate synthase: PC41400_21140.
4. (2S,4S)-4-Hydroxy-2,3,4,5-tetrahydrodipicolinate => 2,3,4,5-Tetrahydrodipicolinate. 2,3,4,5-Tetrahydrodipicolinate + NAD+ + H2O <=> (2S,4S)-4-Hydroxy-2,3,4,5-tetrahydrodipicolinate + NADH + H+ (R04198, EC 1.17.1.8). Catalysed by 4-hydroxy-tetrahydrodipicolinate reductase: PC41400_11935. Alternatively: 2,3,4,5-Tetrahydrodipicolinate + NADP+ + H2O <=> (2S,4S)-4-Hydroxy-2,3,4,5-tetrahydrodipicolinate + NADPH + H+ (R04199, EC 1.17.1.8). Catalysed by 4-hydroxy-tetrahydrodipicolinate reductase: PC41400_11935.
5. 2,3,4,5-Tetrahydrodipicolinate => N-Acetyl-L-2-amino-6-oxopimelate. 2,3,4,5-Tetrahydrodipicolinate + Acetyl-CoA + H2O <=> N-Acetyl-L-2-amino-6-oxopimelate + CoA (R04364, EC 2.3.1.89). Catalysed by tetrahydrodipicolinate N-acetyltransferase: dapD (PC41400_22690).
6. N-Acetyl-L-2-amino-6-oxopimelate => N6-Acetyl-LL-2,6-diaminoheptanedioate. N6-Acetyl-LL-2,6-diaminoheptanedioate + 2-Oxoglutarate <=> N-Acetyl-L-2-amino-6-oxopimelate + L-Glutamate (R04467, EC 2.6.1.-). Catalysed by aminotransferase: PC41400_22700.
7. N6-Acetyl-LL-2,6-diaminoheptanedioate <=> LL-2,6-Diaminoheptanedioate. N6-Acetyl-LL-2,6-diaminoheptanedioate + H2O <=> Acetate + LL-2,6-Diaminoheptanedioate (R02733, EC 3.5.1.47). Catalysed by N-acetyldiaminopimelate deacetylase: PC41400_22695.
8. LL-2,6-Diaminoheptanedioate <=> meso-2,6-Diaminoheptanedioate (R02735, EC 5.1.1.7). Catalysed by diaminopimelate epimerase: PC41400_22150.
9. meso-2,6-Diaminoheptanedioate => L-Lysine. meso-2,6-Diaminoheptanedioate <=> L-Lysine + CO2 (R00451, EC 4.1.1.20). Catalysed by diaminopimelate decarboxylase: lysA (PC41400_11495), PC41400_18520.

Further reactions
  2-Oxoadipate <=> L-2-Aminoadipate. L-2-Aminoadipate + 2-Oxoglutarate <=> 2-Oxoadipate + L-Glutamate (R01939, EC 2.6.1.39). Catalysed by 2-aminoadipate transaminase: PC41400_05870.
  N-Succinyl-2-L-amino-6-oxoheptanedioate <=> N-Succinyl-LL-2,6-diaminoheptanedioate. N-Succinyl-LL-2,6-diaminoheptanedioate + 2-Oxoglutarate <=> N-Succinyl-2-L-amino-6-oxoheptanedioate + L-Glutamate (R04475, EC 2.6.1.17). Catalysed by acetylornithine/N-succinyldiaminopimelate aminotransferase: PC41400_02775.
  2,3,4,5-Tetrahydrodipicolinate <=> LL-2,6-Diaminoheptanedioate. LL-2,6-Diaminoheptanedioate + 2-Oxoglutarate <=> 2,3,4,5-Tetrahydrodipicolinate + L-Glutamate + H2O (R07613, EC 2.6.1.83). Catalysed by LL-diaminopimelate aminotransferase: PC41400_07070, PC41400_07755.
  meso-2,6-Diaminoheptanedioate => UDP-N-acetylmuramoyl-L-alanyl-gamma-D-glutamyl-meso-2,6-diaminopimelate. ATP + UDP-N-acetylmuramoyl-L-alanyl-D-glutamate + meso-2,6-Diaminoheptanedioate <=> ADP + Orthophosphate + UDP-N-acetylmuramoyl-L-alanyl-gamma-D-glutamyl-meso-2,6-diaminopimelate (R02788, EC 6.3.2.13). Catalysed by UDP-N-acetylmuramoyl-L-alanyl-D-glutamate--2,6-diaminopimelate ligase: PC41400_22830.
  UDP-N-acetylmuramoyl-L-alanyl-gamma-D-glutamyl-meso-2,6-diaminopimelate => UDP-N-acetylmuramoyl-L-alanyl-D-glutamyl-6-carboxy-L-lysyl-D-alanyl-D-alanine. ATP + UDP-N-acetylmuramoyl-L-alanyl-gamma-D-glutamyl-meso-2,6-diaminopimelate + D-Alanyl-D-alanine <=> ADP + Orthophosphate + UDP-N-acetylmuramoyl-L-alanyl-D-glutamyl-6-carboxy-L-lysyl-D-alanyl-D-alanine (R04617, EC 6.3.2.10). Catalysed by UDP-N-acetylmuramoyl-tripeptide--D-alanyl-D-alanine ligase: PC41400_22825.
  L-Homoserine <=> L-Aspartate 4-semialdehyde. L-Homoserine + NAD+ <=> L-Aspartate 4-semialdehyde + NADH + H+ (R01773, EC 1.1.1.3). Catalysed by homoserine dehydrogenase: PC41400_24335.
  L-Homoserine <=> L-Aspartate 4-semialdehyde. L-Homoserine + NADP+ <=> L-Aspartate 4-semialdehyde + NADPH + H+ (R01775, EC 1.1.1.3). Catalysed by homoserine dehydrogenase: PC41400_24335.

Modules complete in this genome
  Lysine biosynthesis, DAP aminotransferase pathway, aspartate => lysine (M00527)
  Lysine biosynthesis, acetyl-DAP pathway, aspartate => lysine (M00525)
